Peptidyl-diphthamide biosynthesis in Methanococcus vannielii SB

Class: Protein modification. Proteins placed by automatic annotation (unreviewed entries).

Member: 2-(3-amino-3-carboxypropyl)histidine synthase (EC 2.5.1.108). Genes: Mevan_1190 (A6URG6)
  L-histidyl-[translation elongation factor 2] + S-adenosyl-L-methionine = 2-[(3S)-amino-3-carboxypropyl]-L-histidyl-[translation elongation factor 2] + S-methyl-5'-thioadenosine + H(+) [RHEA:36783]
